Organism: Myroides pelagicus. Proteins placed by automatic annotation (unreviewed entries).

Member: ribonucleoside-diphosphate reductase (EC 1.17.4.1). Genes: GJV77_01525 (A0A7K1GI38)
  a 2'-deoxyribonucleoside 5'-diphosphate + [thioredoxin]-disulfide + H2O = a ribonucleoside 5'-diphosphate + [thioredoxin]-dithiol [RHEA:23252]
Other members. Genes: GJV77_01520 (A0A7K1GK59), GJV77_11550 (A0A7K1GNP3)

Pathway: DNA replication (genetic information processing) in Myroides pelagicus.
